Pathway: NOD-like receptor signaling pathway - Xiphophorus maculatus (southern platyfish)
KEGG pathway xma04621
Organism: Xiphophorus maculatus (southern platyfish) (Eukaryotes > Animals > Fishes > other Teleostei)
Projected from a reference pathway through KEGG orthologs, so not all of it need apply to this organism.
Class: Organismal Systems > Immune system

Specific families of pattern recognition receptors are responsible for detecting various pathogens and generating innate immune responses. The intracellular NOD-like receptor (NLR) family contains more than 20 members in mammals and plays a pivotal role in the recognition of intracellular ligands. NOD1 and NOD2, two prototypic NLRs, sense the cytosolic presence of the bacterial peptidoglycan fragments that escaped from endosomal compartments, driving the activation of NF-{kappa}B and MAPK, cytokine production and apoptosis. On the other hand, a different set of NLRs induces caspase-1 activation through the assembly of multiprotein complexes called inflammasomes. The activated of caspase-1 regulates maturation of the pro-inflammatory cytokines IL-1B, IL-18 and drives pyroptosis.

Interactions and regulation (reference wiring, genes placed by orthology)
Key: -> activation, -| inhibition, => induced expression, =| repressed expression, --- binding, -+- dissociation, ..> indirect effect, -/- lost interaction, ... state change.
sugt1 -> nod1
nod1 -> atg16l1; ripk2
atg16l1 --- atg5; atg12
atg16l1 -> gabarapl2 group (gabarapl2, gabarapa, map1lc3b, map1lc3a, map1lc3cl, map1lc3c, zgc:92606, 102217957 [GABARAP])
atg12 -> gabarapl2 group
atg5 --- atg12
atg5 -> gabarapl2 group
ripk2 -> ikbkg
ikbkg --- ikbkb/102226088 [IKBKA]/102221657 [IKBKA]
ikbkb/102226088 [IKBKA]/102221657 [IKBKA] -> nfkbiab/102217801 [NFKBIA] (phosphorylation)
nfkbiab/102217801 [NFKBIA] -+- nfkb1/rela
nfkb1/rela -> il1b/102231459 [IL1B]/111610322 [IL1B]; il18; tnfa/111609466 [TNF]; cxcl19/102217177 [IL8]/102217432 [IL8]
ripk2 -> tab1/tab2/tab3; traf3
traf3 -> ikbke
ikbke --- tbk1; tank
ikbke -> irf3/irf7 (phosphorylation)
irf3/irf7 -> ifnphi4/106699651 [IFNA]/106700431 [IFNA]
tab1/tab2/tab3 --- map3k7/102232287 [MAP3K7]
map3k7/102232287 [MAP3K7] -> ikbkb/102226088 [IKBKA]/102221657 [IKBKA]; mapk1/mapk3; mapk9 group (mapk9, mapk10, mapk8a, mapk8b); mapk14b group (mapk14b, mapk14a, mapk12a, mapk11, mapk13, 102223422 [P38], zgc:171775) (phosphorylation)
mapk1/mapk3 -> jun (phosphorylation)
jun -> il1b/102231459 [IL1B]/111610322 [IL1B]; il18; tnfa/111609466 [TNF]; cxcl19/102217177 [IL8]/102217432 [IL8]
mapk14b group -> jun (phosphorylation)
mapk9 group -> jun (phosphorylation)
sharpin group (sharpin, rbck1, shrprbck1r, rnf31, si:dkey-181m9.8) -> ripk2 (ubiquitination)
xiap -> ripk2 (ubiquitination)
birc2 -> ripk2 (ubiquitination)
trip6 -> ripk2
card9 -> ripk2
traf2b group (traf2b, traf6, 102217350 [TRAF2], 102227944 [TRAF2]) -> ripk2
tnfaip3 -> ripk2
nod2 -> mavs
mavs -> traf3
erbin -| nod2
nod2 -> ripk2; atg12; atg5; atg16l1
nlrx1 -| mavs
ATP -> p2rx7
pycard/111608209 [PYCARD] -> caspa group (caspa, 102220624 [CASP1], 102220363 [CASP1], 111605766 [CASP1])
irf9 --- stat1a/stat2/102225755 [STAT1]
Calcium cation -> casr/102232187 [GPRC6A]
casr/102232187 [GPRC6A] -> plcb1l group (plcb1l, plcb3, plcb2, plcb4, 102217878 [PLCB])
plcb1l group -> D-myo-Inositol 1,4,5-trisphosphate
D-myo-Inositol 1,4,5-trisphosphate -> itpr1b group (itpr1b, itpr2, itpr3, 102217419 [ITPR1])
itpr1b group -> Calcium cation
pycard/111608209 [PYCARD] --- caspa group
casp8 group (casp8, casp10, 111608841 [CASP8], 102237443 [CASP8]) -> caspa group
casp8 group --- fadd
ticam1 -> irf3/irf7
ifnphi4/106699651 [IFNA]/106700431 [IFNA] -> 102219036 [IFNAR2]
102219036 [IFNAR2] -> jak1; tyk2
jak1 --- tyk2
jak1 -> stat1a/stat2/102225755 [STAT1]
nampt1/nampt2 -> cybb
cybb --- cyba
L-Homocysteine -> cybb
ripk1l/ripk3/111612340 [RIPK3] -> dnm1l/si:dkey-32e23.4/102237758 [DNM1L]
dhx33 --- mavs
mavs --- mfn1/mfn1a/mfn2
txnipa/102229818 [TXNIP] --- txn2/txnb/102230139 [TXN]
sugt1 --- hsp90ab1/hsp90aa1.2/102218377 [HSP90A]
myd88 -> irak4
irak4 --- traf6
irak4 -> ikbkg
nfkbiab/102217801 [NFKBIA] -> nfkb1/rela (dissociation)
traf6 --- ikbkg
caspa group -> il1b/102231459 [IL1B]/111610322 [IL1B]; il18
rhoab group (rhoab, 102234531 [RHOA], 102222710 [RHOA], 102229174 [RHOA], 102233685 [RHOA]) -> pkn1b/pkn1a/pkn2a
sting1 -> tbk1
tbk1 -> irf3/irf7; nfkb1/rela
nfkb1/rela -> ifnphi4/106699651 [IFNA]/106700431 [IFNA]

Genes
nod1 (102231540): nucleotide-binding oligomerization domain-containing protein 1 isoform X1 [K08727]
ripk2 (102234179): receptor-interacting serine/threonine-protein kinase 2 [K08846; EC 2.7.11.1]
ikbkg (102233509): NF-kappa-B essential modulator isoform X1 [K07210]
102226088: inhibitor of nuclear factor kappa-B kinase subunit alpha-like [K04467; EC 2.7.11.10]
102221657: inhibitor of nuclear factor kappa-B kinase subunit alpha-like isoform X1 [K04467; EC 2.7.11.10]
ikbkb (102223773): inhibitor of nuclear factor kappa-B kinase subunit beta [K07209; EC 2.7.11.10]
nfkbiab (102228531): NF-kappa-B inhibitor alpha [K04734]
102217801: NF-kappa-B inhibitor alpha-like [K04734]
nfkb1 (102218233): LOW QUALITY PROTEIN: nuclear factor NF-kappa-B p105 subunit [K02580]
rela (102219636): transcription factor p65-like isoform X1 [K04735]
il1b (106700093): interleukin 1 beta [K04519]
102231459: interleukin 1 beta [K04519]
111610322: interleukin 1 beta [K04519]
il18 (102222709): interleukin-18 isoform X2 [K05482]
tnfa (102231253): tumor necrosis factor superfamily, member 2 [K03156]
111609466: tumor necrosis factor superfamily, member 2 [K03156]
102217177: interleukin 8 [K10030]
102217432: interleukin 8 [K10030]
cxcl19 (102233259): interleukin 8 [K10030]
nod2 (102229465): nucleotide-binding oligomerization domain-containing protein 2 [K10165]
map3k7 (102226534): mitogen-activated protein kinase kinase kinase 7 isoform X1 [K04427; EC 2.7.11.25]
102232287: mitogen-activated protein kinase kinase kinase 7-like isoform X1 [K04427; EC 2.7.11.25]
tab1 (102220462): TGF-beta-activated kinase 1 and MAP3K7-binding protein 1 isoform X1 [K04403]
tab2 (102236763): TGF-beta-activated kinase 1 and MAP3K7-binding protein 2 isoform X1 [K04404]
tab3 (102235135): TGF-beta-activated kinase 1 and MAP3K7-binding protein 3 isoform X1 [K12793]
mapk1 (102235941): mitogen-activated protein kinase 1 [K04371; EC 2.7.11.24]
mapk3 (102237032): mitogen-activated protein kinase 1-like [K04371; EC 2.7.11.24]
mapk9 (102237237): mitogen-activated protein kinase 9-like isoform X1 [K04440; EC 2.7.11.24]
mapk10 (102226476): mitogen-activated protein kinase 10 isoform X1 [K04440; EC 2.7.11.24]
mapk8a (102234094): mitogen-activated protein kinase 8-like isoform X3 [K04440; EC 2.7.11.24]
mapk8b (102221148): mitogen-activated protein kinase 8 isoform X1 [K04440; EC 2.7.11.24]
mapk14b (102231047): mitogen-activated protein kinase 14A isoform X1 [K04441; EC 2.7.11.24]
mapk14a (102218102): mitogen-activated protein kinase 14A-like [K04441; EC 2.7.11.24]
mapk12a (102233918): mitogen-activated protein kinase 12-like [K04441; EC 2.7.11.24]
mapk11 (102223674): mitogen-activated protein kinase 11-like [K04441; EC 2.7.11.24]
102223422: mitogen-activated protein kinase 12-like [K04441; EC 2.7.11.24]
zgc:171775 (102233752): mitogen-activated protein kinase 12-like [K04441; EC 2.7.11.24]
mapk13 (102223477): mitogen-activated protein kinase 13-like [K04441; EC 2.7.11.24]
jun (102234665): transcription factor AP-1-like [K04448]
jun (102230050): transcription factor AP-1 [K04448]
atg16l1 (102217724): autophagy-related protein 16-1 isoform X1 [K17890]
atg5 (102217845): autophagy protein 5 [K08339]
atg12 (102221810): ubiquitin-like protein ATG12 isoform X1 [K08336]
gabarapl2 (102223011): gamma-aminobutyric acid receptor-associated protein-like 2 [K08341]
zgc:92606 (102218600): gamma-aminobutyric acid receptor-associated protein-like 1 [K08341]
gabarapa (102219827): gamma-aminobutyric acid receptor-associated protein [K08341]
102217957: gamma-aminobutyric acid receptor-associated protein-like 2 [K08341]
map1lc3b (102225513): microtubule-associated proteins 1A/1B light chain 3B [K10435]
map1lc3a (102227821): microtubule-associated proteins 1A/1B light chain 3A [K10435]
map1lc3cl (102219544): microtubule-associated proteins 1A/1B light chain 3C-like [K10435]
map1lc3c (102231745): microtubule-associated proteins 1A/1B light chain 3C [K10435]
sugt1 (102226352): protein SGT1 homolog isoform X1 [K12795]
sharpin (102238252): sharpin isoform X1 [K20894]
rbck1 (102234963): ranBP-type and C3HC4-type zinc finger-containing protein 1 [K10630; EC 2.3.2.31]
shrprbck1r (102226939): ranBP-type and C3HC4-type zinc finger-containing protein 1-like [K10630; EC 2.3.2.31]
rnf31 (102231972): E3 ubiquitin-protein ligase RNF31 [K11974; EC 2.3.2.31]
si:dkey-181m9.8 (111608983): E3 ubiquitin-protein ligase RNF31-like isoform X1 [K11974; EC 2.3.2.31]
xiap (102236946): E3 ubiquitin-protein ligase XIAP-like [K04725; EC 2.3.2.27]
trip6 (102225203): thyroid receptor-interacting protein 6 isoform X3 [K12792]
erbin (102228673): erbin isoform X1 [K12796]
birc2 (102228638): baculoviral IAP repeat-containing protein 2 isoform X2 [K16060]
traf2b (102233408): TNF receptor-associated factor 2 isoform X1 [K03173; EC 2.3.2.27]
102217350: TNF receptor-associated factor 2-like [K03173; EC 2.3.2.27]
102227944: TNF receptor-associated factor 2-like isoform X1 [K03173; EC 2.3.2.27]
traf6 (102220826): TNF receptor-associated factor 6 [K03175; EC 2.3.2.27]
card9 (102238337): caspase recruitment domain-containing protein 9 isoform X1 [K12794]
tnfaip3 (102237440): tumor necrosis factor alpha-induced protein 3 [K11859; EC 3.4.19.12]
mavs (102221226): mitochondrial antiviral-signaling protein [K12648]
traf3 (102234631): TNF receptor-associated factor 3 [K03174]
tbk1 (102227107): serine/threonine-protein kinase TBK1 [K05410; EC 2.7.11.10]
ikbke (102228722): inhibitor of nuclear factor kappa-B kinase subunit epsilon [K07211; EC 2.7.11.10]
tank (102237114): TRAF family member-associated NF-kappa-B activator [K12650]
irf3 (102228854): interferon regulatory factor 3-like isoform X1 [K05411]
irf7 (102220023): interferon regulatory factor 7 isoform X2 [K09447]
106699651: interferon alpha [K05414]
ifnphi4 (111609837): interferon alpha [K05414]
106700431: interferon alpha [K05414]
nlrx1 (102220223): NLR family member X1 [K12653]
antxr2b (102224328): anthrax toxin receptor 2-like [K20909]
102230058: anthrax toxin receptor 1-like isoform X1 [K20909]
antxr1d (102230168): anthrax toxin receptor 1-like [K20909]
antxr2a (102226522): anthrax toxin receptor 2 [K20909]
antxr1c (102224771): anthrax toxin receptor 1-like [K20909]
antxr1a (102217611): anthrax toxin receptor 1 [K20909]
pycard (102235142): apoptosis-associated speck-like protein containing a CARD [K12799]
111608209: uncharacterized protein LOC111608209 [K12799]
102220624: caspase-1-like [K01370; EC 3.4.22.36]
102220363: caspase-1-like [K01370; EC 3.4.22.36]
caspa (102229031): caspase-1-like [K01370; EC 3.4.22.36]
111605766: caspase-1-like isoform X1 [K01370; EC 3.4.22.36]
bcl2b (102223266): apoptosis regulator Bcl-2 [K02161]
102221560: bcl-2-like protein 1 [K04570]
bcl2l1 (102221225): bcl-2-like protein 1 [K04570]
102222087: cathepsin B-like [K01363; EC 3.4.22.1]
ctsba (102226401): cathepsin B-like [K01363; EC 3.4.22.1]
panx1b (102227499): pannexin-1 [K03443]
102216528: pannexin-1-like [K03443]
p2rx7 (102233539): P2X purinoceptor 4 [K05220]
trpm2 (102227598): transient receptor potential cation channel subfamily M member 2 isoform X1 [K04977; EC 3.6.1.13]
102227852: transient receptor potential cation channel subfamily M member 2-like [K04977; EC 3.6.1.13]
trpm7 (102224766): transient receptor potential cation channel subfamily M member 7 [K04982; EC 2.7.11.1]
casr (102233243): extracellular calcium-sensing receptor [K04612]
102232187: G-protein coupled receptor family C group 6 member A-like isoform X1 [K04622]
102217878: 1-phosphatidylinositol 4,5-bisphosphate phosphodiesterase beta-1-like [K05858; EC 3.1.4.11]
plcb1l (102224078): 1-phosphatidylinositol 4,5-bisphosphate phosphodiesterase beta-1 [K05858; EC 3.1.4.11]
plcb3 (102219479): 1-phosphatidylinositol 4,5-bisphosphate phosphodiesterase beta-3-like [K05858; EC 3.1.4.11]
plcb2 (102230660): 1-phosphatidylinositol 4,5-bisphosphate phosphodiesterase beta-2 [K05858; EC 3.1.4.11]
plcb4 (102223820): 1-phosphatidylinositol 4,5-bisphosphate phosphodiesterase beta-4 isoform X1 [K05858; EC 3.1.4.11]
102217419: inositol 1,4,5-trisphosphate receptor type 1-like isoform X1 [K04958]
itpr1b (102227088): inositol 1,4,5-trisphosphate receptor type 1 isoform X1 [K04958]
itpr2 (102220160): inositol 1,4,5-trisphosphate receptor type 2 isoform X1 [K04959]
itpr3 (102237995): inositol 1,4,5-trisphosphate receptor type 3 [K04960]
vdac1 (102230604): voltage-dependent anion-selective channel protein 1 [K05862]
102226544: voltage-dependent anion-selective channel protein 2 [K15040]
vdac2 (102231001): voltage-dependent anion-selective channel protein 2 [K15040]
zgc:56235 (102233702): voltage-dependent anion-selective channel protein 3-like isoform X1 [K15041]
mcu (102220558): calcium uniporter protein, mitochondrial [K20858]
dhx33 (102222687): putative ATP-dependent RNA helicase DHX33 [K17820; EC 5.6.2.6]
mfn1 (102232535): mitofusin-1 isoform X2 [K21356; EC 3.6.5.-]
mfn1a (102223247): mitofusin-1-like [K21356; EC 3.6.5.-]
mfn2 (102236418): mitofusin-2 [K06030; EC 3.6.5.-]
ripk1l (102226461): receptor-interacting serine/threonine-protein kinase 1 [K02861; EC 2.7.11.1]
ripk3 (102226269): receptor-interacting serine/threonine-protein kinase 3-like isoform X1 [K08847; EC 2.7.11.1]
111612340: receptor-interacting serine/threonine-protein kinase 3-like isoform X1 [K08847; EC 2.7.11.1]
dnm1l (102234672): dynamin-1-like protein isoform X4 [K17065; EC 3.6.5.5]
si:dkey-32e23.4 (102234804): dynamin-1-like protein isoform X1 [K17065; EC 3.6.5.5]
102237758: dynamin-1-like protein isoform X1 [K17065; EC 3.6.5.5]
nampt1 (102232015): nicotinamide phosphoribosyltransferase [K03462; EC 2.4.2.12]
nampt2 (102220339): nicotinamide phosphoribosyltransferase-like isoform X1 [K03462; EC 2.4.2.12]
cybb (102232835): cytochrome b-245 heavy chain isoform X2 [K21421; EC 1.-.-.-]
cyba (102219145): cytochrome b-245 light chain [K08009]
102229818: thioredoxin-interacting protein-like [K20910]
txnipa (102231729): thioredoxin-interacting protein [K20910]
txn2 (102223468): thioredoxin, mitochondrial [K03671]
txnb (102229876): thioredoxin-like [K03671]
102230139: thioredoxin-like [K03671]
nek7 (102221821): serine/threonine-protein kinase Nek7 [K20876; EC 2.7.11.34]
brcc3 (102218136): lys-63-specific deubiquitinase BRCC36 [K11864; EC 3.4.19.-]
hsp90ab1 (102219317): heat shock protein HSP 90-beta [K04079]
hsp90aa1.2 (102218115): heat shock protein HSP 90-alpha [K04079]
102218377: heat shock protein HSP 90-alpha 1 [K04079]
pstpip1a (102221102): proline-serine-threonine phosphatase-interacting protein 1 isoform X1 [K12804]
102228179: proline-serine-threonine phosphatase-interacting protein 1-like [K12804]
111608841: caspase-8-like [K04398; EC 3.4.22.61]
casp8 (102236921): caspase-8-like [K04398; EC 3.4.22.61]
casp10 (102237850): caspase-8-like isoform X1 [K04398; EC 3.4.22.61]
102237443: caspase-8-like isoform X1 [K04398; EC 3.4.22.61]
fadd (102230597): FAS-associated death domain protein [K02373]
prkcda (102232189): protein kinase C delta type [K06068; EC 2.7.11.13]
tp53bp1 (102226327): TP53-binding protein 1 isoform X1 [K20915]
rhoab (102225527): rho-related GTP-binding protein RhoA-B-like [K04513]
102234531: rho-related GTP-binding protein RhoA-C [K04513]
102222710: transforming protein RhoA [K04513]
102229174: rho-related GTP-binding protein RhoA-D [K04513]
102233685: transforming protein RhoA-like [K04513]
pkn1b (102230198): serine/threonine-protein kinase N1-like isoform X3 [K06071; EC 2.7.11.13]
pkn1a (102238285): serine/threonine-protein kinase N1-like isoform X1 [K06071; EC 2.7.11.13]
pkn2a (102218787): serine/threonine-protein kinase N2 [K23691; EC 2.7.11.13]
ywhae1 (102236163): 14-3-3 protein epsilon [K06630]
102219021: 14-3-3 protein epsilon isoform X1 [K06630]
102219036: interferon alpha/beta receptor 2-like isoform X1 [K05131]
jak1 (102225542): tyrosine-protein kinase JAK1 [K11217; EC 2.7.10.2]
tyk2 (102232564): non-receptor tyrosine-protein kinase TYK2 [K11219; EC 2.7.10.2]
102225755: signal transducer and activator of transcription 1-like [K11220]
stat1a (102237914): signal transducer and activator of transcription 1-alpha/beta isoform X1 [K11220]
stat2 (102236235): signal transducer and activator of transcription 1-alpha/beta [K11221]
irf9 (102232232): interferon regulatory factor 9 [K04693]
ticam1 (102229375): TIR domain-containing adapter molecule 1-like [K05842]
myd88 (102234764): myeloid differentiation primary response protein MyD88 [K04729]
irak4 (102235789): interleukin-1 receptor-associated kinase 4 isoform X1 [K04733; EC 2.7.11.1]
sting1 (102235680): stimulator of interferon genes protein [K12654]

Compounds on the reference map, across all species
ATP; Calcium cation; L-Homocysteine; Potassium cation; Nitric oxide; D-myo-Inositol 1,4,5-trisphosphate

Related pathways
MAPK signaling pathway; Autophagy - animal; Toll-like receptor signaling pathway
